Organism: Sorghum bicolor
Source: MapMan bin assignment (PLAZA 5.0)

Genes assigned to this bin (1):
- LOC8057527 (FKBP12-interacting protein of 37 kDa)

MapMan bin: RNA processing > RNA modification > mRNA methylation > adenosine N6-methylation > adenosine N6-methyltransferase complex > regulatory component FIP37
Identifier: 16.5.8.1.1.3
Parent bin: RNA processing > RNA modification > mRNA methylation > adenosine N6-methylation > adenosine N6-methyltransferase complex
